# Pancreatic cancer - Carlito syrichta (Philippine tarsier)
KEGG pathway csyr05212
Organism: Carlito syrichta (Philippine tarsier) (Eukaryotes > Animals > Mammals > Primates)
The steps and any description are KEGG's general ones. This genome's genes are matched to them by orthology.
Class: Human Diseases > Cancer: specific types

Infiltrating ductal adenocarcinoma is the most common malignancy of the pancreas. When most investigators use the term 'pancreatic cancer' they are referring to pancreatic ductal adenocarcinoma (PDA). Normal duct epithelium progresses to infiltrating cancer through a series of histologically defined precursors (PanINs). The overexpression of HER-2/neu and activating point mutations in the K-ras gene occur early, inactivation of the p16 gene at an intermediate stage, and the inactivation of p53, SMAD4, and BRCA2 occur relatively late. Activated K-ras engages multiple effector pathways. Although EGF receptors are conventionally regarded as upstream activators of RAS proteins, they can also act as RAS signal transducers via RAS-induced autocrine activation of the EGFR family ligands. Moreover, PDA shows extensive genomic instability and aneuploidy. Telomere attrition and mutations in p53 and BRCA2 are likely to contribute to these phenotypes. Inactivation of the SMAD4 tumour suppressor gene leads to loss of the inhibitory influence of the transforming growth factor-beta signalling pathway.

Interactions and regulation (reference wiring, genes placed by orthology):
- KRAS activates PIK3CD group (PIK3CD, PIK3CA, PIK3CB, PIK3R1, PIK3R3), BRAF/RAF1/ARAF and RALGDS.
- BRAF/RAF1/ARAF activates MAP2K1 by phosphorylation.
- MAP2K1 activates MAPK1/MAPK3 and MAPK9/MAPK10/MAPK8 by phosphorylation.
- RALGDS activates RALA/RALB.
- RALA/RALB activates RALBP1 and PLD1/PLD2.
- PLD1/PLD2 activates Phosphatidate.
- RALBP1 inhibits RAC1 group (RAC1, CDC42, RAC2, RAC3, 103264336 [RAC1]).
- Phosphatidylinositol-3,4,5-trisphosphate activates PIK3CD group, ARHGEF6 and AKT1/AKT2/103254239 [AKT].
- ARHGEF6 activates RAC2 group (RAC1, RAC2, RAC3, 103264336 [RAC1]).
- RAC2 group activates NFKB1/RELA.
- AKT1/AKT2/103254239 [AKT] activates CHUK/IKBKB/IKBKG by phosphorylation.
- AKT1/AKT2/103254239 [AKT] inhibits CASP9 by phosphorylation.
- CHUK/IKBKB/IKBKG activates NFKB1/RELA.
- EGF activates EGFR.
- EGFR binds ERBB2.
- The complex of ERBB2 + EGFR activates JAK1.
- The complex of ERBB2 + EGFR acts indirectly on PIK3CD group.
- PIK3CD group activates Phosphatidylinositol-3,4,5-trisphosphate.
- AKT1/AKT2/103254239 [AKT] activates BCL2L1.
- AKT1/AKT2/103254239 [AKT] acts indirectly on NFKB1/RELA.
- AKT1/AKT2/103254239 [AKT] activates MTOR by phosphorylation.
- MTOR activates RPS6KB2/RPS6KB1.
- NFKB1/RELA induces expression of VEGFA.
- JAK1 activates STAT3/103273032 [STAT3]/103277171 [STAT3] and STAT1 by phosphorylation.
- STAT1 induces expression of VEGFA.
- STAT3/103273032 [STAT3]/103277171 [STAT3] induces expression of VEGFA.
- 103259932 [CDKN2A] dissociates from CDK4/103276439 [CDK6] (missing interaction).
- CDK4/103276439 [CDK6] binds CCND1.
- TP53 has lost its interaction with CDKN1A, 103266579 [GADD45], BAX, BAK1, DDB2 and POLK.
- The complex of CDK4/103276439 [CDK6] + CCND1 phosphorylates RB1.
- RB1 dissociates from E2F1/E2F2/E2F3.
- TGFB1/TGFB2/TGFB3 activates the complex of TGFBR1 + TGFBR2.
- The complex of TGFBR1 + TGFBR2 activates SMAD3/103255534 [SMAD2] by phosphorylation.
- SMAD3/103255534 [SMAD2] binds SMAD4.
- TGFBR1 binds TGFBR2.
- BRCA2 binds RAD51.

Genes:
- PIK3CD (103251553): phosphatidylinositol 4,5-bisphosphate 3-kinase catalytic subunit delta isoform isoform X1 [K00922; EC 2.7.1.153]
- PIK3CA (103266233): phosphatidylinositol 4,5-bisphosphate 3-kinase catalytic subunit alpha isoform [K00922; EC 2.7.1.153]
- PIK3CB (103276054): phosphatidylinositol 4,5-bisphosphate 3-kinase catalytic subunit beta isoform isoform X2 [K00922; EC 2.7.1.153]
- PLD1 (103263213): phospholipase D1 [K01115; EC 3.1.4.4]
- PLD2 (103276554): phospholipase D2 isoform X1 [K01115; EC 3.1.4.4]
- CDK4 (103264423): cyclin-dependent kinase 4 [K02089; EC 2.7.11.22]
- 103276439: cyclin-dependent kinase 6 [K02091; EC 2.7.11.22]
- BAX (103256231): apoptosis regulator BAX isoform X1 [K02159]
- NFKB1 (103274648): nuclear factor NF-kappa-B p105 subunit isoform X1 [K02580]
- PIK3R1 (103262537): phosphatidylinositol 3-kinase regulatory subunit alpha isoform X2 [K02649]
- PIK3R3 (103272136): phosphatidylinositol 3-kinase regulatory subunit gamma isoform X2 [K02649]
- POLK (103253831): DNA polymerase kappa [K03511; EC 2.7.7.7]
- EGF (103267942): LOW QUALITY PROTEIN: pro-epidermal growth factor [K04357]
- EGFR (103268107): epidermal growth factor receptor [K04361; EC 2.7.10.1]
- BRAF (103271179): serine/threonine-protein kinase B-raf [K04365; EC 2.7.11.1]
- RAF1 (103263745): RAF proto-oncogene serine/threonine-protein kinase isoform X3 [K04366; EC 2.7.11.1]
- MAP2K1 (103277453): dual specificity mitogen-activated protein kinase kinase 1 [K04368; EC 2.7.12.2]
- MAPK1 (103265435): mitogen-activated protein kinase 1 isoform X1 [K04371; EC 2.7.11.24]
- MAPK3 (103274188): mitogen-activated protein kinase 3 [K04371; EC 2.7.11.24]
- TGFBR2 (103261716): TGF-beta receptor type-2 [K04388; EC 2.7.11.30]
- 103264336: ras-related C3 botulinum toxin substrate 1 [K04392]
- RAC1 (103273938): ras-related C3 botulinum toxin substrate 1 [K04392]
- CDC42 (103265024): cell division control protein 42 homolog [K04393]
- CASP9 (103260483): caspase-9 [K04399; EC 3.4.22.62]
- 103266579: growth arrest and DNA damage-inducible protein GADD45 alpha-like [K04402]
- MAPK9 (103252280): mitogen-activated protein kinase 9 isoform X1 [K04440; EC 2.7.11.24]
- MAPK10 (103255312): mitogen-activated protein kinase 10 isoform X1 [K04440; EC 2.7.11.24]
- MAPK8 (103272968): mitogen-activated protein kinase 8 isoform X5 [K04440; EC 2.7.11.24]
- TP53 (103264637): cellular tumor antigen p53 [K04451]
- 103254239: RAC-gamma serine/threonine-protein kinase [K04456; EC 2.7.11.1]
- AKT1 (103257728): LOW QUALITY PROTEIN: RAC-alpha serine/threonine-protein kinase [K04456; EC 2.7.11.1]
- AKT2 (103263958): RAC-beta serine/threonine-protein kinase [K04456; EC 2.7.11.1]
- CHUK (103263189): inhibitor of nuclear factor kappa-B kinase subunit alpha [K04467; EC 2.7.11.10]
- RAD51 (103275316): DNA repair protein RAD51 homolog 1 [K04482]
- 103255534: mothers against decapentaplegic homolog 2 [K04500]
- SMAD4 (103257913): LOW QUALITY PROTEIN: mothers against decapentaplegic homolog 4 [K04501]
- CCND1 (103252197): G1/S-specific cyclin-D1 [K04503]
- BCL2L1 (103252019): bcl-2-like protein 1 isoform X1 [K04570]
- TGFBR1 (103253382): TGF-beta receptor type-1 [K04674; EC 2.7.11.30]
- RPS6KB2 (103251539): ribosomal protein S6 kinase beta-2 [K04688; EC 2.7.11.1]
- RPS6KB1 (103273417): ribosomal protein S6 kinase beta-1 isoform X1 [K04688; EC 2.7.11.1]
- STAT3 (103267743): LOW QUALITY PROTEIN: signal transducer and activator of transcription 3 [K04692]
- 103273032: signal transducer and activator of transcription 3 [K04692]
- 103277171: LOW QUALITY PROTEIN: signal transducer and activator of transcription 3-like [K04692]
- RELA (103252103): transcription factor p65 [K04735]
- ERBB2 (103251030): receptor tyrosine-protein kinase erbB-2 [K05083; EC 2.7.10.1]
- VEGFA (103262949): vascular endothelial growth factor A isoform X2 [K05448]
- ARHGEF6 (103272732): rho guanine nucleotide exchange factor 6 isoform X1 [K05729]
- RB1 (103259274): retinoblastoma-associated protein [K06618]
- E2F3 (103260979): transcription factor E2F3 [K06620]
- 103259932: cyclin-dependent kinase inhibitor 2A [K06621]
- CDKN1A (103266974): cyclin-dependent kinase inhibitor 1 [K06625]
- MTOR (103272291): serine/threonine-protein kinase mTOR [K07203; EC 2.7.11.1]
- IKBKB (103256847): inhibitor of nuclear factor kappa-B kinase subunit beta isoform X1 [K07209; EC 2.7.11.10]
- IKBKG (103255498): NF-kappa-B essential modulator [K07210]
- KRAS (103263630): GTPase KRas isoform X2 [K07827]
- RALA (103257210): ras-related protein Ral-A [K07834]
- RALB (103259987): Ras-related protein Ral-B [K07835]
- RAC2 (103258883): ras-related C3 botulinum toxin substrate 2 isoform X1 [K07860]
- RAC3 (103251325): ras-related C3 botulinum toxin substrate 3 [K07861]
- RALGDS (103250925): ral guanine nucleotide dissociation stimulator [K08732]
- RALBP1 (103277055): RalA-binding protein 1 [K08773]
- BRCA2 (103267329): LOW QUALITY PROTEIN: breast cancer type 2 susceptibility protein [K08775]
- ARAF (103270865): serine/threonine-protein kinase A-Raf isoform X1 [K08845; EC 2.7.11.1]
- E2F2 (103264171): transcription factor E2F2 [K09389]
- DDB2 (103261208): DNA damage-binding protein 2 isoform X1 [K10140]
- JAK1 (103262860): tyrosine-protein kinase JAK1 [K11217; EC 2.7.10.2]
- STAT1 (103256404): signal transducer and activator of transcription 1-alpha/beta isoform X1 [K11220]
- TGFB1 (103254633): transforming growth factor beta-1 [K13375]
- TGFB2 (103254860): transforming growth factor beta-2 isoform X1 [K13376]
- TGFB3 (103260508): transforming growth factor beta-3 [K13377]
- BAK1 (103262464): bcl-2 homologous antagonist/killer [K14021]
- E2F1 (103253965): transcription factor E2F1 [K17454]
- SMAD3 (103267025): mothers against decapentaplegic homolog 3 isoform X1 [K23605]
